A KEGG organism pathway
Organism: Humisphaera borealis (Prokaryotes > Bacteria > Planctomycetota > Humisphaera)
Derived from the reference map by orthology, which does not show that the pathway is active here.

## Reaction sequence 1
1) 5-Phospho-alpha-D-ribose 1-diphosphate + L-Glutamine => 5-Phosphoribosylamine. 5-Phosphoribosylamine + Diphosphate + L-Glutamate <=> L-Glutamine + 5-Phospho-alpha-D-ribose 1-diphosphate + H2O (R01072, EC 2.4.2.14). Catalysed by amidophosphoribosyltransferase: IPV69_03635.
2) 5-Phosphoribosylamine => 5'-Phosphoribosylglycinamide. ATP + 5-Phosphoribosylamine + Glycine <=> ADP + Orthophosphate + 5'-Phosphoribosylglycinamide (R04144, EC 6.3.4.13). Catalysed by phosphoribosylamine---glycine ligase: purD (IPV69_17660).
3) 5'-Phosphoribosylglycinamide => 5'-Phosphoribosyl-N-formylglycinamide. 10-Formyltetrahydrofolate + 5'-Phosphoribosylglycinamide <=> Tetrahydrofolate + 5'-Phosphoribosyl-N-formylglycinamide (R04325, EC 2.1.2.2). Catalysed by phosphoribosylglycinamide formyltransferase 1: IPV69_22305.
4) 5'-Phosphoribosyl-N-formylglycinamide => 2-(Formamido)-N1-(5'-phosphoribosyl)acetamidine. ATP + 5'-Phosphoribosyl-N-formylglycinamide + L-Glutamine + H2O <=> ADP + Orthophosphate + 2-(Formamido)-N1-(5'-phosphoribosyl)acetamidine + L-Glutamate (R04463, EC 6.3.5.3). Catalysed by phosphoribosylformylglycinamidine synthase subunit PurQ / glutaminase: purQ (IPV69_11610); phosphoribosylformylglycinamidine synthase subunit PurSL: IPV69_11545.
5) 2-(Formamido)-N1-(5'-phosphoribosyl)acetamidine => Aminoimidazole ribotide. ATP + 2-(Formamido)-N1-(5'-phosphoribosyl)acetamidine <=> ADP + Orthophosphate + Aminoimidazole ribotide (R04208, EC 6.3.3.1). Catalysed by phosphoribosylformylglycinamidine cyclo-ligase: IPV69_13905.
6) Aminoimidazole ribotide => 5-Carboxyamino-1-(5-phospho-D-ribosyl)imidazole. ATP + Aminoimidazole ribotide + HCO3- <=> ADP + Orthophosphate + 5-Carboxyamino-1-(5-phospho-D-ribosyl)imidazole (R07404, EC 6.3.4.18). Catalysed by 5-(carboxyamino)imidazole ribonucleotide synthase: IPV69_00845.
7) 5-Carboxyamino-1-(5-phospho-D-ribosyl)imidazole <=> 1-(5-Phospho-D-ribosyl)-5-amino-4-imidazolecarboxylate (R07405, EC 5.4.99.18). Catalysed by 5-(carboxyamino)imidazole ribonucleotide mutase: purE (IPV69_00985).
8) 1-(5-Phospho-D-ribosyl)-5-amino-4-imidazolecarboxylate <=> 1-(5'-Phosphoribosyl)-5-amino-4-(N-succinocarboxamide)-imidazole. ATP + 1-(5-Phospho-D-ribosyl)-5-amino-4-imidazolecarboxylate + L-Aspartate <=> ADP + Orthophosphate + 1-(5'-Phosphoribosyl)-5-amino-4-(N-succinocarboxamide)-imidazole (R04591, EC 6.3.2.6). Catalysed by phosphoribosylaminoimidazole-succinocarboxamide synthase: IPV69_06305.
9) 1-(5'-Phosphoribosyl)-5-amino-4-(N-succinocarboxamide)-imidazole <=> 1-(5'-Phosphoribosyl)-5-amino-4-imidazolecarboxamide. 1-(5'-Phosphoribosyl)-5-amino-4-(N-succinocarboxamide)-imidazole <=> Fumarate + 1-(5'-Phosphoribosyl)-5-amino-4-imidazolecarboxamide (R04559, EC 4.3.2.2). Catalysed by adenylosuccinate lyase: IPV69_11895.
10) 1-(5'-Phosphoribosyl)-5-amino-4-imidazolecarboxamide => 1-(5'-Phosphoribosyl)-5-formamido-4-imidazolecarboxamide. 10-Formyltetrahydrofolate + 1-(5'-Phosphoribosyl)-5-amino-4-imidazolecarboxamide <=> Tetrahydrofolate + 1-(5'-Phosphoribosyl)-5-formamido-4-imidazolecarboxamide (R04560, EC 2.1.2.3). Catalysed by phosphoribosylaminoimidazolecarboxamide formyltransferase / IMP cyclohydrolase: purH (IPV69_09615).
11) 1-(5'-Phosphoribosyl)-5-formamido-4-imidazolecarboxamide <=> IMP. IMP + H2O <=> 1-(5'-Phosphoribosyl)-5-formamido-4-imidazolecarboxamide (R01127, EC 3.5.4.10). Catalysed by phosphoribosylaminoimidazolecarboxamide formyltransferase / IMP cyclohydrolase: purH.

## Reaction sequence 2
1) IMP => Xanthosine 5'-phosphate. IMP + NAD+ + H2O <=> Xanthosine 5'-phosphate + NADH + H+ (R01130, EC 1.1.1.205). Catalysed by IMP dehydrogenase: guaB (IPV69_05755).
2) Xanthosine 5'-phosphate => GMP. ATP + Xanthosine 5'-phosphate + Ammonia <=> AMP + Diphosphate + GMP (R01230, EC 6.3.5.2). Catalysed by GMP synthase (glutamine-hydrolysing): guaA (IPV69_15825). Alternatively: ATP + Xanthosine 5'-phosphate + L-Glutamine + H2O <=> AMP + Diphosphate + GMP + L-Glutamate (R01231, EC 6.3.5.2). Catalysed by GMP synthase (glutamine-hydrolysing): guaA.
3) GMP <=> GDP. ATP + GMP <=> ADP + GDP (R00332, EC 2.7.4.8). Catalysed by guanylate kinase: gmk (IPV69_21955).
4) GDP <=> GTP. ATP + GDP <=> ADP + GTP (R00330, EC 2.7.4.6). Catalysed by nucleoside-diphosphate kinase: ndk (IPV69_25120).

## Reaction sequence 3
1) IMP => N6-(1,2-Dicarboxyethyl)-AMP. GTP + IMP + L-Aspartate <=> GDP + Orthophosphate + N6-(1,2-Dicarboxyethyl)-AMP (R01135, EC 6.3.4.4). Catalysed by adenylosuccinate synthase: IPV69_05135.
2) N6-(1,2-Dicarboxyethyl)-AMP => AMP. N6-(1,2-Dicarboxyethyl)-AMP <=> Fumarate + AMP (R01083, EC 4.3.2.2). Catalysed by adenylosuccinate lyase: IPV69_11895.
3) AMP <=> ADP. ATP + AMP <=> 2 ADP (R00127, EC 2.7.4.3). Catalysed by adenylate kinase: IPV69_07020, IPV69_22140.
4) ADP <=> ATP. ATP + NDP <=> ADP + Nucleoside triphosphate (R00331, EC 2.7.4.6). Catalysed by nucleoside-diphosphate kinase: ndk.

## Reaction sequence 4
1) ADP => dADP. dADP + Thioredoxin disulfide + H2O <=> Thioredoxin + ADP (R02017, EC 1.17.4.1). Catalysed by ribonucleoside-diphosphate reductase alpha chain: IPV69_06725.
2) dADP <=> dATP. ATP + dADP <=> ADP + dATP (R01137, EC 2.7.4.6). Catalysed by nucleoside-diphosphate kinase: ndk.
3) New starting compound: GDP => dGDP. dGDP + Thioredoxin disulfide + H2O <=> GDP + Thioredoxin (R02019, EC 1.17.4.1). Catalysed by ribonucleoside-diphosphate reductase alpha chain: IPV69_06725.
4) dGDP <=> dGTP. ATP + dGDP <=> ADP + dGTP (R01857, EC 2.7.4.6). Catalysed by nucleoside-diphosphate kinase: ndk.
5) New starting compound: CDP => dCDP. dCDP + Thioredoxin disulfide + H2O <=> Thioredoxin + CDP (R02024, EC 1.17.4.1). Catalysed by ribonucleoside-diphosphate reductase alpha chain: IPV69_06725.
6) dCDP => dCTP. ATP + dCDP <=> ADP + dCTP (R02326, EC 2.7.4.6). Catalysed by nucleoside-diphosphate kinase: ndk.
7) New starting compound: UDP => dUDP. dUDP + Thioredoxin disulfide + H2O <=> Thioredoxin + UDP (R02018, EC 1.17.4.1). Catalysed by ribonucleoside-diphosphate reductase alpha chain: IPV69_06725.
8) dUDP => dUTP. ATP + dUDP <=> ADP + dUTP (R02331, EC 2.7.4.6). Catalysed by nucleoside-diphosphate kinase: ndk.

## Reaction sequence 5 (genes listed for only part of it)
1) AMP => IMP. Reaction R00181. No gene is listed for this step.
2) IMP => Inosine. IMP + H2O <=> Inosine + Orthophosphate (R01126, EC 3.1.3.5). Catalysed by 5'/3'-nucleotidase: surE (IPV69_22585).
3) From the substrate of step 1: AMP => Adenosine. AMP + H2O <=> Adenosine + Orthophosphate (R00183, EC 3.1.3.5). Catalysed by 5'/3'-nucleotidase: surE.
4) Adenosine => Inosine. Adenosine + H2O <=> Inosine + Ammonia (R01560, EC 3.5.4.4). Catalysed by purine-nucleoside/S-methyl-5'-thioadenosine phosphorylase / adenosine deaminase: pgeF (IPV69_05520).
5) Inosine <=> Hypoxanthine. Inosine + Orthophosphate <=> Hypoxanthine + alpha-D-Ribose 1-phosphate (R01863, EC 2.4.2.1). Catalysed by purine-nucleoside/S-methyl-5'-thioadenosine phosphorylase / adenosine deaminase: pgeF.
6) Hypoxanthine => Xanthine. Reaction R01768 or R01769. No gene is listed for this step.
7) Xanthine => Urate. Reaction R02103 or R02107. No gene is listed for this step.

## Reaction sequence 6 (genes listed for only part of it)
1) GMP => Guanosine. GMP + H2O <=> Guanosine + Orthophosphate (R01227, EC 3.1.3.5). Catalysed by 5'/3'-nucleotidase: surE.
2) Guanosine <=> Guanine. Guanosine + Orthophosphate <=> Guanine + alpha-D-Ribose 1-phosphate (R02147, EC 2.4.2.1). Catalysed by purine-nucleoside/S-methyl-5'-thioadenosine phosphorylase / adenosine deaminase: pgeF.
3) Guanine => Xanthine. Guanine + H2O <=> Xanthine + Ammonia (R01676, EC 3.5.4.3). Catalysed by guanine deaminase: IPV69_14745.
4) Xanthine => Urate. Reaction R02103 or R02107. No gene is listed for this step.

## Further reactions
- D-Ribose 5-phosphate => 5-Phospho-alpha-D-ribose 1-diphosphate. ATP + D-Ribose 5-phosphate <=> AMP + 5-Phospho-alpha-D-ribose 1-diphosphate (R01049, EC 2.7.6.1). Catalysed by ribose-phosphate pyrophosphokinase: IPV69_16420.
- 1-(5'-Phosphoribosyl)-5-amino-4-imidazolecarboxamide <=> 5-Amino-4-imidazolecarboxyamide. 1-(5'-Phosphoribosyl)-5-amino-4-imidazolecarboxamide + Diphosphate <=> 5-Amino-4-imidazolecarboxyamide + 5-Phospho-alpha-D-ribose 1-diphosphate (R04378, EC 2.4.2.7). Catalysed by adenine phosphoribosyltransferase: IPV69_09175.
- Hypoxanthine => IMP. IMP + Diphosphate <=> Hypoxanthine + 5-Phospho-alpha-D-ribose 1-diphosphate (R01132, EC 2.4.2.8). Catalysed by hypoxanthine phosphoribosyltransferase: hpt (IPV69_11255).
- dAMP <=> dADP. ATP + dAMP <=> ADP + dADP (R01547, EC 2.7.4.3). Catalysed by adenylate kinase: IPV69_07020, IPV69_22140.
- dAMP <=> Deoxyadenosine. dAMP + H2O <=> Deoxyadenosine + Orthophosphate (R02088, EC 3.1.3.5). Catalysed by 5'/3'-nucleotidase: surE.
- AMP <=> Adenine. AMP + Diphosphate <=> Adenine + 5-Phospho-alpha-D-ribose 1-diphosphate (R00190, EC 2.4.2.7). Catalysed by adenine phosphoribosyltransferase: IPV69_09175.
- Adenosine <=> Adenine. Adenosine + Orthophosphate <=> Adenine + alpha-D-Ribose 1-phosphate (R01561, EC 2.4.2.1). Catalysed by purine-nucleoside/S-methyl-5'-thioadenosine phosphorylase / adenosine deaminase: pgeF.
- Xanthine => Xanthosine 5'-phosphate. Xanthosine 5'-phosphate + Diphosphate <=> Xanthine + 5-Phospho-alpha-D-ribose 1-diphosphate (R02142, EC 2.4.2.8). Catalysed by hypoxanthine phosphoribosyltransferase: hpt.
- Xanthosine 5'-phosphate => Xanthosine. Xanthosine 5'-phosphate + H2O <=> Xanthosine + Orthophosphate (R02719, EC 3.1.3.5). Catalysed by 5'/3'-nucleotidase: surE.
- Urea => HCO3- + Ammonia. Urea + 2 H2O <=> HCO3- + 2 Ammonia (R13420, EC 3.5.1.5). Catalysed by urease subunit alpha: ureC (IPV69_11420); urease subunit gamma: IPV69_23240; urease subunit gamma/beta: ureB (IPV69_11425).
- ADP => P1,P4-Bis(5'-adenosyl)tetraphosphate. ADP + ATP <=> Orthophosphate + P1,P4-Bis(5'-adenosyl)tetraphosphate (R00126, EC 2.7.7.53). Catalysed by ATP adenylyltransferase: IPV69_15995.
- P1,P4-Bis(5'-adenosyl)tetraphosphate => ATP. P1,P4-Bis(5'-adenosyl)tetraphosphate + H2O <=> ATP + AMP (R00184, EC 3.6.1.17). Catalysed by bis(5'-nucleosidyl)-tetraphosphatase: IPV69_12890.
- ATP => 3',5'-Cyclic AMP. ATP <=> 3',5'-Cyclic AMP + Diphosphate (R00089, EC 4.6.1.1). Catalysed by adenylate cyclase: IPV69_07295, IPV69_10785, IPV69_00015; adenylate cyclase, class 2: cyaB (IPV69_17930).
- 3',5'-Cyclic AMP => AMP. 3',5'-Cyclic AMP + H2O <=> AMP (R00191, EC 3.1.4.53). Catalysed by 3',5'-cyclic-AMP phosphodiesterase: IPV69_12785.
- Guanine => GMP. GMP + Diphosphate <=> Guanine + 5-Phospho-alpha-D-ribose 1-diphosphate (R01229, EC 2.4.2.8). Catalysed by hypoxanthine phosphoribosyltransferase: hpt.
- dGTP => dGMP. dGTP + H2O <=> dGMP + Diphosphate (R01855, EC 3.6.1.-). Catalysed by XTP/dITP diphosphohydrolase: rdgB (IPV69_00090).
- dGMP <=> Deoxyguanosine. dGMP + H2O <=> Deoxyguanosine + Orthophosphate (R01968, EC 3.1.3.5). Catalysed by 5'/3'-nucleotidase: surE.
- dGMP <=> dGDP. ATP + dGMP <=> ADP + dGDP (R02090, EC 2.7.4.8). Catalysed by guanylate kinase: gmk.
- N6-Succino-2-amino-2'-deoxyadenylate => dZMP. N6-Succino-2-amino-2'-deoxyadenylate <=> dZMP + Fumarate (R12851, EC 4.3.2.2). Catalysed by adenylosuccinate lyase: IPV69_11895.
- dZMP => dZDP. dZMP + ATP <=> dZDP + ADP (R12852, EC 2.7.4.8). Catalysed by guanylate kinase: gmk.
- dZDP => dZTP. dZDP + ATP <=> dZTP + ADP (R12853, EC 2.7.4.6). Catalysed by nucleoside-diphosphate kinase: ndk.
- GTP => 3',5'-Cyclic GMP. GTP <=> 3',5'-Cyclic GMP + Diphosphate (R00434, EC 4.6.1.1). Catalysed by adenylate cyclase: IPV69_07295, IPV69_10785, IPV69_00015; adenylate cyclase, class 2: cyaB.
- GTP => P1,P4-Bis(5'-guanosyl) tetraphosphate. P1,P4-Bis(5'-guanosyl) tetraphosphate + H2O <=> GTP + GMP (R01232, EC 3.6.1.17). Catalysed by bis(5'-nucleosidyl)-tetraphosphatase: IPV69_12890.
- IDP <=> ITP. ATP + IDP <=> ADP + ITP (R00722, EC 2.7.4.6). Catalysed by nucleoside-diphosphate kinase: ndk.
- ITP => IMP. ITP + H2O <=> IMP + Diphosphate (R00720, EC 3.6.1.66). Catalysed by XTP/dITP diphosphohydrolase: rdgB.
- ADP-ribose => D-Ribose 5-phosphate. ADP-ribose + H2O <=> AMP + D-Ribose 5-phosphate (R01054, EC 3.6.1.13, 3.6.1.-). Catalysed by ADP-ribose diphosphatase: IPV69_20310, IPV69_25615.
- alpha-D-Ribose 1-phosphate <=> D-Ribose 5-phosphate (R01057, EC 5.4.2.2). Catalysed by phosphoglucomutase: pgm (IPV69_05025).
- P1,P4-Bis(5'-xanthosyl) tetraphosphate => XTP. P1,P4-Bis(5'-xanthosyl) tetraphosphate + H2O <=> XTP + Xanthosine 5'-phosphate (R02805, EC 3.6.1.17). Catalysed by bis(5'-nucleosidyl)-tetraphosphatase: IPV69_12890.
- XTP => Xanthosine 5'-phosphate. XTP + H2O <=> Xanthosine 5'-phosphate + Diphosphate (R02720, EC 3.6.1.66). Catalysed by XTP/dITP diphosphohydrolase: rdgB.
- dIDP <=> dITP. ATP + dIDP <=> ADP + dITP (R03530, EC 2.7.4.6). Catalysed by nucleoside-diphosphate kinase: ndk.
- dITP => 2'-Deoxyinosine 5'-phosphate. dITP + H2O <=> 2'-Deoxyinosine 5'-phosphate + Diphosphate (R03531, EC 3.6.1.66). Catalysed by XTP/dITP diphosphohydrolase: rdgB.
- 2',3'-Cyclic AMP => 3'-AMP. 2',3'-Cyclic AMP + H2O <=> 3'-AMP (R03537, EC 3.1.4.16). Catalysed by 2',3'-cyclic-nucleotide 2'-phosphodiesterase: IPV69_14195.
- 3'-AMP => Adenosine. 3'-AMP + H2O <=> Adenosine + Orthophosphate (R01562, EC 3.1.3.6). Catalysed by 5'/3'-nucleotidase: surE.
- 2',3'-Cyclic GMP => Guanosine 3'-phosphate. 2',3'-Cyclic GMP + H2O <=> Guanosine 3'-phosphate (R05135, EC 3.1.4.16). Catalysed by 2',3'-cyclic-nucleotide 2'-phosphodiesterase: IPV69_14195.
- Guanosine 3'-phosphate => Guanosine. Guanosine 3'-phosphate + H2O <=> Guanosine + Orthophosphate (R02148, EC 3.1.3.6). Catalysed by 5'/3'-nucleotidase: surE.
- Sulfate => Adenylyl sulfate. ATP + Sulfate <=> Diphosphate + Adenylyl sulfate (R00529, EC 2.7.7.4). Catalysed by bifunctional enzyme CysN/CysC: cysN (IPV69_05075); sulfate adenylyltransferase subunit 2: cysD (IPV69_05070), cysD (IPV69_26760).
- Adenylyl sulfate => 3'-Phosphoadenylyl sulfate. ATP + Adenylyl sulfate <=> ADP + 3'-Phosphoadenylyl sulfate (R00509, EC 2.7.1.25). Catalysed by adenylylsulfate kinase: cysC (IPV69_25140); bifunctional enzyme CysN/CysC: cysN.
- Adenylyl sulfate => P1,P4-Bis(5'-adenosyl)tetraphosphate. Adenylyl sulfate + ATP <=> Sulfate + P1,P4-Bis(5'-adenosyl)tetraphosphate (R01618, EC 2.7.7.53). Catalysed by ATP adenylyltransferase: IPV69_15995.

Name of this pathway: Purine metabolism - Humisphaera borealis
KEGG pathway hbs00230
Class: Metabolism > Nucleotide metabolism

## Modules complete in this genome
- De novo purine biosynthesis, PRPP + glutamine => IMP (M00048)
- Adenine ribonucleotide biosynthesis, IMP => ADP,ATP (M00049)
- Guanine ribonucleotide biosynthesis, IMP => GDP,GTP (M00050)
- PRPP biosynthesis, ribose-5P => PRPP (M00005)
